Upstream protein: Htr4
Organism: Rattus norvegicus (translated from human by orthology)
Modification: phosphorylation
Evidence: text mining, prediction, high-throughput screens or automatic expansion of pathway diagrams; not curated as such by hand; the effect may be indirect

Proteins and sites reported downstream:
- Ppp1r1b: Thr34 [REACH; PMID 21927600]